Secondary metabolism > terpenoids > terpene biosynthesis
Oryza brachyantha, MapMan bin assignment (PLAZA 5.0)

Identifier: 9.1.4
Parent bin: Secondary metabolism > terpenoids
Child terms with annotated genes: Secondary metabolism > terpenoids > terpene biosynthesis > isopentenyl phosphate kinase (1); Secondary metabolism > terpenoids > terpene biosynthesis > mono-/sesquiterpene-/diterpene synthase (19); Secondary metabolism > terpenoids > terpene biosynthesis > triterpenoid synthase (6)

Secondary metabolism > terpenoids > terpene biosynthesis > isopentenyl phosphate kinase (1):
LOC102707821

Secondary metabolism > terpenoids > terpene biosynthesis > mono-/sesquiterpene-/diterpene synthase (19):
- LOC102699468 (stemar-13-ene synthase-like)
- LOC102701533 (tau-cadinol synthase-like)
- LOC102702029 (beta-sesquiphellandrene synthase-like)
- LOC102702367 (tau-cadinol synthase-like)
- LOC102705662 (S-(+)-linalool synthase, chloroplastic-like)
- LOC102711045 (S-(+)-linalool synthase, chloroplastic-like)
- LOC102711489 (beta-sesquiphellandrene synthase-like)
- OB02G23690
- OB02G26340
- OB03G26850
- OB03G26860
- OB03G27690
- OB03G27700
- OB03G31160
- OB04G10440
- OB04G12100
- OB04G16230
- OB04G16280
- OB04G31880

Secondary metabolism > terpenoids > terpene biosynthesis > triterpenoid synthase (6):
- LOC102701306 (achilleol B synthase-like)
- LOC102707275 (cycloartenol synthase)
- LOC102707332 (cycloartenol Synthase-like)
- LOC102721561 (achilleol B synthase-like)
- OB02G12960
- OB06G23230
